MapMan bin: Chromatin organisation > nucleosome remodeling > SWR1 chromatin remodeling complex > component SWC6
Species: Malus domestica
Database: MapMan bin assignment (PLAZA 5.0)
Identifier: 12.4.4.3
Parent bin: Chromatin organisation > nucleosome remodeling > SWR1 chromatin remodeling complex

Genes assigned to this bin (2):
- MD03G1056300
- MD11G1057500
